Organism: Betta splendens. Proteins placed by automatic annotation (unreviewed entries).

Member: triacylglycerol lipase (EC 3.1.1.3); hormone-sensitive lipase (EC 3.1.1.79). Genes: lipeb (A0A6P7KNV4)
  a triacylglycerol + H2O = a diacylglycerol + a fatty acid + H(+) [RHEA:12044]
  1-(9Z-octadecenoyl)-glycerol + H2O = glycerol + (9Z)-octadecenoate + H(+) [RHEA:38487]
  1,2,3-tri-(9Z-octadecenoyl)-glycerol + H2O = di-(9Z)-octadecenoylglycerol + (9Z)-octadecenoate + H(+) [RHEA:38575]
  1,2-di-(9Z-octadecenoyl)-glycerol + (9Z)-octadecenoate + H(+) = 1,2,3-tri-(9Z-octadecenoyl)-glycerol + H2O [RHEA:38379]
  2-(9Z-octadecenoyl)-glycerol + H2O = glycerol + (9Z)-octadecenoate + H(+) [RHEA:38491]
  2-(5Z,8Z,11Z,14Z-eicosatetraenoyl)-glycerol + H2O = glycerol + (5Z,8Z,11Z,14Z)-eicosatetraenoate + H(+) [RHEA:26132]
  2,3-di-(9Z)-octadecenoyl-sn-glycerol + H2O = 2-(9Z-octadecenoyl)-glycerol + (9Z)-octadecenoate + H(+) [RHEA:38383]
  1,2-di-(9Z-octadecenoyl)-glycerol + H2O = 2-(9Z-octadecenoyl)-glycerol + (9Z)-octadecenoate + H(+) [RHEA:38659]
  1,2-di-(9Z-octadecenoyl)-sn-glycerol + H2O = (9Z-octadecenoyl)-glycerol + (9Z)-octadecenoate + H(+) [RHEA:39935]
  1,2-di-(9Z-octadecenoyl)-glycerol + H2O = (9Z-octadecenoyl)-glycerol + (9Z)-octadecenoate + H(+) [RHEA:38455]
  all-trans-retinyl hexadecanoate + H2O = all-trans-retinol + hexadecanoate + H(+) [RHEA:13933]
  cholesteryl (9Z-octadecenoate) + H2O = cholesterol + (9Z)-octadecenoate + H(+) [RHEA:33875]
  a diacylglycerol + H2O = a monoacylglycerol + a fatty acid + H(+) [RHEA:32731]
  1,3-di-(9Z-octadecenoyl)-glycerol + H2O = 1-(9Z-octadecenoyl)-glycerol + (9Z)-octadecenoate + H(+) [RHEA:39939]
  a monoacylglycerol + H2O = glycerol + a fatty acid + H(+) [RHEA:15245]
  1-O-hexadecyl-2-acetyl-sn-glycerol + H2O = 1-O-hexadecyl-sn-glycerol + acetate + H(+) [RHEA:38563]
Member: triacylglycerol lipase (EC 3.1.1.3); hormone-sensitive lipase (EC 3.1.1.79). Genes: lipea (A0A6P7NR61)
  a triacylglycerol + H2O = a diacylglycerol + a fatty acid + H(+) [RHEA:12044]
  1-(9Z-octadecenoyl)-glycerol + H2O = glycerol + (9Z)-octadecenoate + H(+) [RHEA:38487]
  1,2,3-tri-(9Z-octadecenoyl)-glycerol + H2O = di-(9Z)-octadecenoylglycerol + (9Z)-octadecenoate + H(+) [RHEA:38575]
  1,2-di-(9Z-octadecenoyl)-glycerol + (9Z)-octadecenoate + H(+) = 1,2,3-tri-(9Z-octadecenoyl)-glycerol + H2O [RHEA:38379]
  2-(9Z-octadecenoyl)-glycerol + H2O = glycerol + (9Z)-octadecenoate + H(+) [RHEA:38491]
  2-(5Z,8Z,11Z,14Z-eicosatetraenoyl)-glycerol + H2O = glycerol + (5Z,8Z,11Z,14Z)-eicosatetraenoate + H(+) [RHEA:26132]
  1-O-hexadecyl-2-acetyl-sn-glycerol + H2O = 1-O-hexadecyl-sn-glycerol + acetate + H(+) [RHEA:38563]
  1,2-di-(9Z-octadecenoyl)-glycerol + H2O = (9Z-octadecenoyl)-glycerol + (9Z)-octadecenoate + H(+) [RHEA:38455]
  all-trans-retinyl hexadecanoate + H2O = all-trans-retinol + hexadecanoate + H(+) [RHEA:13933]
  1,2-di-(9Z-octadecenoyl)-sn-glycerol + H2O = (9Z-octadecenoyl)-glycerol + (9Z)-octadecenoate + H(+) [RHEA:39935]
  cholesteryl (9Z-octadecenoate) + H2O = cholesterol + (9Z)-octadecenoate + H(+) [RHEA:33875]
  a diacylglycerol + H2O = a monoacylglycerol + a fatty acid + H(+) [RHEA:32731]
  a monoacylglycerol + H2O = glycerol + a fatty acid + H(+) [RHEA:15245]
  1,3-di-(9Z-octadecenoyl)-glycerol + H2O = 1-(9Z-octadecenoyl)-glycerol + (9Z)-octadecenoate + H(+) [RHEA:39939]
  2,3-di-(9Z)-octadecenoyl-sn-glycerol + H2O = 2-(9Z-octadecenoyl)-glycerol + (9Z)-octadecenoate + H(+) [RHEA:38383]
  1,2-di-(9Z-octadecenoyl)-glycerol + H2O = 2-(9Z-octadecenoyl)-glycerol + (9Z)-octadecenoate + H(+) [RHEA:38659]
Member: triacylglycerol lipase (EC 3.1.1.3); hormone-sensitive lipase (EC 3.1.1.79). Genes: lipea (A0A6P7NWL4)
  a triacylglycerol + H2O = a diacylglycerol + a fatty acid + H(+) [RHEA:12044]
  1-(9Z-octadecenoyl)-glycerol + H2O = glycerol + (9Z)-octadecenoate + H(+) [RHEA:38487]
  1,2,3-tri-(9Z-octadecenoyl)-glycerol + H2O = di-(9Z)-octadecenoylglycerol + (9Z)-octadecenoate + H(+) [RHEA:38575]
  2-(9Z-octadecenoyl)-glycerol + H2O = glycerol + (9Z)-octadecenoate + H(+) [RHEA:38491]
  1,2-di-(9Z-octadecenoyl)-glycerol + (9Z)-octadecenoate + H(+) = 1,2,3-tri-(9Z-octadecenoyl)-glycerol + H2O [RHEA:38379]
  2-(5Z,8Z,11Z,14Z-eicosatetraenoyl)-glycerol + H2O = glycerol + (5Z,8Z,11Z,14Z)-eicosatetraenoate + H(+) [RHEA:26132]
  a monoacylglycerol + H2O = glycerol + a fatty acid + H(+) [RHEA:15245]
  1,2-di-(9Z-octadecenoyl)-sn-glycerol + H2O = (9Z-octadecenoyl)-glycerol + (9Z)-octadecenoate + H(+) [RHEA:39935]
  1-O-hexadecyl-2-acetyl-sn-glycerol + H2O = 1-O-hexadecyl-sn-glycerol + acetate + H(+) [RHEA:38563]
  all-trans-retinyl hexadecanoate + H2O = all-trans-retinol + hexadecanoate + H(+) [RHEA:13933]
  a diacylglycerol + H2O = a monoacylglycerol + a fatty acid + H(+) [RHEA:32731]
  2,3-di-(9Z)-octadecenoyl-sn-glycerol + H2O = 2-(9Z-octadecenoyl)-glycerol + (9Z)-octadecenoate + H(+) [RHEA:38383]
  1,2-di-(9Z-octadecenoyl)-glycerol + H2O = 2-(9Z-octadecenoyl)-glycerol + (9Z)-octadecenoate + H(+) [RHEA:38659]
  1,3-di-(9Z-octadecenoyl)-glycerol + H2O = 1-(9Z-octadecenoyl)-glycerol + (9Z)-octadecenoate + H(+) [RHEA:39939]
  cholesteryl (9Z-octadecenoate) + H2O = cholesterol + (9Z)-octadecenoate + H(+) [RHEA:33875]
  1,2-di-(9Z-octadecenoyl)-glycerol + H2O = (9Z-octadecenoyl)-glycerol + (9Z)-octadecenoate + H(+) [RHEA:38455]
Member: triacylglycerol lipase (EC 3.1.1.3); hormone-sensitive lipase (EC 3.1.1.79). Genes: lipeb (A0A6P7KUM5)
  a triacylglycerol + H2O = a diacylglycerol + a fatty acid + H(+) [RHEA:12044]
  1-(9Z-octadecenoyl)-glycerol + H2O = glycerol + (9Z)-octadecenoate + H(+) [RHEA:38487]
  1,2,3-tri-(9Z-octadecenoyl)-glycerol + H2O = di-(9Z)-octadecenoylglycerol + (9Z)-octadecenoate + H(+) [RHEA:38575]
  2-(9Z-octadecenoyl)-glycerol + H2O = glycerol + (9Z)-octadecenoate + H(+) [RHEA:38491]
  1,2-di-(9Z-octadecenoyl)-glycerol + (9Z)-octadecenoate + H(+) = 1,2,3-tri-(9Z-octadecenoyl)-glycerol + H2O [RHEA:38379]
  2-(5Z,8Z,11Z,14Z-eicosatetraenoyl)-glycerol + H2O = glycerol + (5Z,8Z,11Z,14Z)-eicosatetraenoate + H(+) [RHEA:26132]
  2,3-di-(9Z)-octadecenoyl-sn-glycerol + H2O = 2-(9Z-octadecenoyl)-glycerol + (9Z)-octadecenoate + H(+) [RHEA:38383]
  1,2-di-(9Z-octadecenoyl)-glycerol + H2O = 2-(9Z-octadecenoyl)-glycerol + (9Z)-octadecenoate + H(+) [RHEA:38659]
  a diacylglycerol + H2O = a monoacylglycerol + a fatty acid + H(+) [RHEA:32731]
  1,3-di-(9Z-octadecenoyl)-glycerol + H2O = 1-(9Z-octadecenoyl)-glycerol + (9Z)-octadecenoate + H(+) [RHEA:39939]
  1,2-di-(9Z-octadecenoyl)-glycerol + H2O = (9Z-octadecenoyl)-glycerol + (9Z)-octadecenoate + H(+) [RHEA:38455]
  a monoacylglycerol + H2O = glycerol + a fatty acid + H(+) [RHEA:15245]
  cholesteryl (9Z-octadecenoate) + H2O = cholesterol + (9Z)-octadecenoate + H(+) [RHEA:33875]
  1-O-hexadecyl-2-acetyl-sn-glycerol + H2O = 1-O-hexadecyl-sn-glycerol + acetate + H(+) [RHEA:38563]
  1,2-di-(9Z-octadecenoyl)-sn-glycerol + H2O = (9Z-octadecenoyl)-glycerol + (9Z)-octadecenoate + H(+) [RHEA:39935]
  all-trans-retinyl hexadecanoate + H2O = all-trans-retinol + hexadecanoate + H(+) [RHEA:13933]
Member: triacylglycerol lipase (EC 3.1.1.3); hormone-sensitive lipase (EC 3.1.1.79). Genes: lipea (A0A6P7NR54)
  a triacylglycerol + H2O = a diacylglycerol + a fatty acid + H(+) [RHEA:12044]
  1-(9Z-octadecenoyl)-glycerol + H2O = glycerol + (9Z)-octadecenoate + H(+) [RHEA:38487]
  1,2,3-tri-(9Z-octadecenoyl)-glycerol + H2O = di-(9Z)-octadecenoylglycerol + (9Z)-octadecenoate + H(+) [RHEA:38575]
  2-(9Z-octadecenoyl)-glycerol + H2O = glycerol + (9Z)-octadecenoate + H(+) [RHEA:38491]
  1,2-di-(9Z-octadecenoyl)-glycerol + (9Z)-octadecenoate + H(+) = 1,2,3-tri-(9Z-octadecenoyl)-glycerol + H2O [RHEA:38379]
  2-(5Z,8Z,11Z,14Z-eicosatetraenoyl)-glycerol + H2O = glycerol + (5Z,8Z,11Z,14Z)-eicosatetraenoate + H(+) [RHEA:26132]
  2,3-di-(9Z)-octadecenoyl-sn-glycerol + H2O = 2-(9Z-octadecenoyl)-glycerol + (9Z)-octadecenoate + H(+) [RHEA:38383]
  1,2-di-(9Z-octadecenoyl)-glycerol + H2O = 2-(9Z-octadecenoyl)-glycerol + (9Z)-octadecenoate + H(+) [RHEA:38659]
  1,2-di-(9Z-octadecenoyl)-sn-glycerol + H2O = (9Z-octadecenoyl)-glycerol + (9Z)-octadecenoate + H(+) [RHEA:39935]
  a diacylglycerol + H2O = a monoacylglycerol + a fatty acid + H(+) [RHEA:32731]
  1,3-di-(9Z-octadecenoyl)-glycerol + H2O = 1-(9Z-octadecenoyl)-glycerol + (9Z)-octadecenoate + H(+) [RHEA:39939]
  1-O-hexadecyl-2-acetyl-sn-glycerol + H2O = 1-O-hexadecyl-sn-glycerol + acetate + H(+) [RHEA:38563]
  a monoacylglycerol + H2O = glycerol + a fatty acid + H(+) [RHEA:15245]
  all-trans-retinyl hexadecanoate + H2O = all-trans-retinol + hexadecanoate + H(+) [RHEA:13933]
  1,2-di-(9Z-octadecenoyl)-glycerol + H2O = (9Z-octadecenoyl)-glycerol + (9Z)-octadecenoate + H(+) [RHEA:38455]
  cholesteryl (9Z-octadecenoate) + H2O = cholesterol + (9Z)-octadecenoate + H(+) [RHEA:33875]
Member: triacylglycerol lipase (EC 3.1.1.3); hormone-sensitive lipase (EC 3.1.1.79). Genes: lipeb (A0A6P7KNW3)
  a triacylglycerol + H2O = a diacylglycerol + a fatty acid + H(+) [RHEA:12044]
  1-(9Z-octadecenoyl)-glycerol + H2O = glycerol + (9Z)-octadecenoate + H(+) [RHEA:38487]
  1,2,3-tri-(9Z-octadecenoyl)-glycerol + H2O = di-(9Z)-octadecenoylglycerol + (9Z)-octadecenoate + H(+) [RHEA:38575]
  2-(9Z-octadecenoyl)-glycerol + H2O = glycerol + (9Z)-octadecenoate + H(+) [RHEA:38491]
  1,2-di-(9Z-octadecenoyl)-glycerol + (9Z)-octadecenoate + H(+) = 1,2,3-tri-(9Z-octadecenoyl)-glycerol + H2O [RHEA:38379]
  2-(5Z,8Z,11Z,14Z-eicosatetraenoyl)-glycerol + H2O = glycerol + (5Z,8Z,11Z,14Z)-eicosatetraenoate + H(+) [RHEA:26132]
  1-O-hexadecyl-2-acetyl-sn-glycerol + H2O = 1-O-hexadecyl-sn-glycerol + acetate + H(+) [RHEA:38563]
  2,3-di-(9Z)-octadecenoyl-sn-glycerol + H2O = 2-(9Z-octadecenoyl)-glycerol + (9Z)-octadecenoate + H(+) [RHEA:38383]
  1,2-di-(9Z-octadecenoyl)-glycerol + H2O = 2-(9Z-octadecenoyl)-glycerol + (9Z)-octadecenoate + H(+) [RHEA:38659]
  1,3-di-(9Z-octadecenoyl)-glycerol + H2O = 1-(9Z-octadecenoyl)-glycerol + (9Z)-octadecenoate + H(+) [RHEA:39939]
  cholesteryl (9Z-octadecenoate) + H2O = cholesterol + (9Z)-octadecenoate + H(+) [RHEA:33875]
  a diacylglycerol + H2O = a monoacylglycerol + a fatty acid + H(+) [RHEA:32731]
  all-trans-retinyl hexadecanoate + H2O = all-trans-retinol + hexadecanoate + H(+) [RHEA:13933]
  a monoacylglycerol + H2O = glycerol + a fatty acid + H(+) [RHEA:15245]
  1,2-di-(9Z-octadecenoyl)-glycerol + H2O = (9Z-octadecenoyl)-glycerol + (9Z)-octadecenoate + H(+) [RHEA:38455]
  1,2-di-(9Z-octadecenoyl)-sn-glycerol + H2O = (9Z-octadecenoyl)-glycerol + (9Z)-octadecenoate + H(+) [RHEA:39935]

Pathway: triacylglycerol degradation (glycerolipid metabolism) in Betta splendens.
